# Protein biosynthesis > ribosome biogenesis > small ribosomal subunit (SSU) > SSU processome > SSU processome assembly > assembly factor *(BFR2)

Organism: Solanum tuberosum
Source: MapMan bin assignment (Mercator4 v7, UniTato)

Genes assigned to this bin (1):
- Soltu.DM.01G031140

Identifier: 17.1.3.2.1.3
Parent bin: Protein biosynthesis > ribosome biogenesis > small ribosomal subunit (SSU) > SSU processome > SSU processome assembly
